CDP-diacylglycerol biosynthesis in Bacteroides ovatus

Class: Phospholipid metabolism. Proteins placed by automatic annotation (unreviewed entries).

Sub-pathway: CDP-diacylglycerol from sn-glycerol 3-phosphate
Step 3 of 3: phosphatidate cytidylyltransferase (EC 2.7.7.41). Genes: F3D66_28770 (A0A139L6Z4), F3D66_21975 (A0A5M5D6B3)
  a 1,2-diacyl-sn-glycero-3-phosphate + CTP + H(+) = a CDP-1,2-diacyl-sn-glycerol + diphosphate [RHEA:16229]
